# Protein modification > phosphorylation > CMGC protein kinase superfamily > protein kinase (DYRK)

Organism: Brassica napus
Source: MapMan bin assignment (PLAZA 5.0)

Genes assigned to this bin (20):
- A04p10070
- A04p29990
- A05p06320
- A05p16450
- A05p32090
- A06p42450
- A07p29810
- A07p39390
- A09p25060
- C02p31080
- C02p31100
- C04p07270
- C04p43540
- C04p67830
- C05p48590
- C06p17410
- C06p34020
- C06p47620
- C07p34860
- C09p32050

Identifier: 18.4.3.3
Parent bin: Protein modification > phosphorylation > CMGC protein kinase superfamily
